EMBL GEMs Microbacterium hydrocarbonoxydans SA35: Murein Recycling
Organism: Microbacterium hydrocarbonoxydans SA35
11 reactions and 9 genes.
The model file names no subsystems; reactions are grouped by the subsystem or pathway that their identifiers have in BiGG, VMH, KEGG or MetaCyc, so a group may be only a fragment of its pathway.

reaction | equation | compartment | EC | gene rule | PMID
Murein D,D-endopeptidase (murein3px4p) (periplasm) | H2O + Two disacharide linked murein units, tripeptide crosslinked tetrapeptide (A2pm->D-ala) (middle of chain) => Two linked disacharide tetrapeptide and tripeptide murein units (uncrosslinked, middle of chain) | periplasm | - | - | -
Murein lytic transglycosylase (murein4p3p) (periplasm) | Two linked disacharide tetrapeptide and tripeptide murein units (uncrosslinked, middle of chain) => N-Acetyl-D-glucosamine(anhydrous)N-Acetylmuramyl-tripeptide + N-Acetyl-D-glucosamine(anhydrous)N-Acetylmuramyl-tetrapeptide | periplasm | - | WP_045259172.1 | -
N-Acetyl-D-glucosamine(anhydrous)N-Acetylmuramyl-tripeptide amidase (periplasm) | N-Acetyl-D-glucosamine(anhydrous)N-Acetylmuramyl-tripeptide + H2O => L-alanine-D-glutamate-meso-2,6-diaminoheptanedioate + N-Acetyl-D-glucosamine(anhydrous)N-Acetylmuramic acid | periplasm | - | - | -
Tripeptide (LalaDgluMdap) transport via ABC system (periplasm) | ATP [cytosol] + H2O [cytosol] + L-alanine-D-glutamate-meso-2,6-diaminoheptanedioate [periplasm] => L-alanine-D-glutamate-meso-2,6-diaminoheptanedioate [cytosol] + ADP [cytosol] + H+ [cytosol] + Phosphate [cytosol] | several | - | (WP_045257622.1 and WP_045257623.1 and WP_045258100.1 and WP_045258370.1 and WP_052676449.1) or (WP_045257622.1 and WP_045257623.1 and WP_045258370.1 and WP_045259038.1 and WP_052676449.1) | -
UDP-N-acetylmuramate:L-alanyl-gamma-D-glutamyl-meso-diaminopimelate ligase | L-alanine-D-glutamate-meso-2,6-diaminoheptanedioate + ATP + UDP-N-acetylmuramate => ADP + H+ + Phosphate + UDP-N-acetylmuramoyl-L-alanyl-D-gamma-glutamyl-meso-2,6-diaminopimelate | cytosol | - | - | -
GlcNAc-anhMurNAc tripeptide transport in via proton symport (periplasm) | N-Acetyl-D-glucosamine(anhydrous)N-Acetylmuramyl-tripeptide [periplasm] + H+ [periplasm] => N-Acetyl-D-glucosamine(anhydrous)N-Acetylmuramyl-tripeptide [cytosol] + H+ [cytosol] | several | - | - | -
N-Acetyl-D-glucosamine(anhydrous)N-Acetylmuramyl-tripeptide amidase | N-Acetyl-D-glucosamine(anhydrous)N-Acetylmuramyl-tripeptide + H2O => L-alanine-D-glutamate-meso-2,6-diaminoheptanedioate + N-Acetyl-D-glucosamine(anhydrous)N-Acetylmuramic acid | cytosol | - | - | -
N-Acetyl-D-glucosamine(anhydrous)N-Acetylmuramyl beta -1,4-N-acetylglucosaminidase | N-Acetyl-D-glucosamine(anhydrous)N-Acetylmuramic acid + H2O => N-Acetyl-D-glucosamine + 1,6-anhydrous-N-Acetylmuramate | cytosol | - | WP_045258343.1 | -
N-acetylglucosamine kinase | N-Acetyl-D-glucosamine + ATP => N-Acetyl-D-glucosamine 6-phosphate + ADP + H+ | cytosol | 2.7.1.59 | - | -
1,6-anhydrous-N-Acetylmuramate kinase | 1,6-anhydrous-N-Acetylmuramate + ATP + H2O => N-acetylmuramate 6-phosphate + ADP + H+ | cytosol | - | WP_045257080.1 | -
N-Acetyl-D-glucosamine(anhydrous)N-Acetylmuramyl-tetrapeptide L,D-carboxypeptidase (periplasmic) | N-Acetyl-D-glucosamine(anhydrous)N-Acetylmuramyl-tetrapeptide + H2O => D-Alanine + N-Acetyl-D-glucosamine(anhydrous)N-Acetylmuramyl-tripeptide | periplasm | - | - | -